A KEGG organism pathway
Organism: Leuconostoc sp. C2 (Prokaryotes > Bacteria > Bacilli > Leuconostoc)
Projected from a reference pathway through KEGG orthologs, so not all of it need apply to this organism.

[Reaction sequence 1]
1. Chorismate => Anthranilate. Chorismate + Ammonia <=> Anthranilate + Pyruvate + H2O (R00985, EC 4.1.3.27). Catalysed by anthranilate synthase component I: LGMK_01610; anthranilate synthase component II: LGMK_01615. Alternatively: Chorismate + L-Glutamine <=> Anthranilate + Pyruvate + L-Glutamate (R00986, EC 4.1.3.27). Catalysed by anthranilate synthase component I: LGMK_01610; anthranilate synthase component II: LGMK_01615.
2. Anthranilate <=> N-(5-Phospho-D-ribosyl)anthranilate. N-(5-Phospho-D-ribosyl)anthranilate + Diphosphate <=> Anthranilate + 5-Phospho-alpha-D-ribose 1-diphosphate (R01073, EC 2.4.2.18). Catalysed by anthranilate phosphoribosyltransferase: LGMK_01590.
3. N-(5-Phospho-D-ribosyl)anthranilate <=> 1-(2-Carboxyphenylamino)-1-deoxy-D-ribulose 5-phosphate (R03509, EC 5.3.1.24). Catalysed by phosphoribosylanthranilate isomerase: LGMK_01600.
4. 1-(2-Carboxyphenylamino)-1-deoxy-D-ribulose 5-phosphate <=> Indoleglycerol phosphate. 1-(2-Carboxyphenylamino)-1-deoxy-D-ribulose 5-phosphate <=> Indoleglycerol phosphate + CO2 + H2O (R03508, EC 4.1.1.48). Catalysed by indole-3-glycerol phosphate synthase: LGMK_01595.
5. Indoleglycerol phosphate <=> L-Tryptophan. L-Serine + Indoleglycerol phosphate <=> L-Tryptophan + D-Glyceraldehyde 3-phosphate + H2O (R02722, EC 4.2.1.20). Catalysed by tryptophan synthase alpha chain: LGMK_01605; tryptophan synthase beta chain: LGMK_01585.

[Reaction sequence 2 (genes listed for only part of it)]
1. Phosphoenolpyruvate + D-Erythrose 4-phosphate => 2-Dehydro-3-deoxy-D-arabino-heptonate 7-phosphate. Phosphoenolpyruvate + D-Erythrose 4-phosphate + H2O <=> 2-Dehydro-3-deoxy-D-arabino-heptonate 7-phosphate + Orthophosphate (R01826, EC 2.5.1.54). Catalysed by 3-deoxy-7-phosphoheptulonate synthase: LGMK_02610.
2. 2-Dehydro-3-deoxy-D-arabino-heptonate 7-phosphate => 3-Dehydroquinate. 2-Dehydro-3-deoxy-D-arabino-heptonate 7-phosphate <=> 3-Dehydroquinate + Orthophosphate (R03083, EC 4.2.3.4). Catalysed by 3-dehydroquinate synthase: aroB (LGMK_02605).
3. 3-Dehydroquinate <=> 3-Dehydroshikimate. 3-Dehydroquinate <=> 3-Dehydroshikimate + H2O (R03084, EC 4.2.1.10). Catalysed by 3-dehydroquinate dehydratase I: LGMK_02575.
4. 3-Dehydroshikimate <=> Shikimate. Reaction R02413. No gene is listed for this step.
5. Shikimate => Shikimate 3-phosphate. ATP + Shikimate <=> ADP + Shikimate 3-phosphate (R02412, EC 2.7.1.71). Catalysed by shikimate kinase: LGMK_02585.
6. Shikimate 3-phosphate <=> 5-O-(1-Carboxyvinyl)-3-phosphoshikimate. Phosphoenolpyruvate + Shikimate 3-phosphate <=> Orthophosphate + 5-O-(1-Carboxyvinyl)-3-phosphoshikimate (R03460, EC 2.5.1.19). Catalysed by 3-phosphoshikimate 1-carboxyvinyltransferase: LGMK_02595.
7. 5-O-(1-Carboxyvinyl)-3-phosphoshikimate => Chorismate. 5-O-(1-Carboxyvinyl)-3-phosphoshikimate <=> Chorismate + Orthophosphate (R01714, EC 4.2.3.5). Catalysed by chorismate synthase: LGMK_02600.

[Further reactions]
- Phenylpyruvate <=> L-Phenylalanine. L-Phenylalanine + 2-Oxoglutarate <=> Phenylpyruvate + L-Glutamate (R00694, EC 2.6.1.9). Catalysed by histidinol-phosphate aminotransferase: LGMK_03930.
- Prephenate <=> 3-(4-Hydroxyphenyl)pyruvate. Prephenate + NAD+ <=> 3-(4-Hydroxyphenyl)pyruvate + CO2 + NADH + H+ (R01728, EC 1.3.1.12). Catalysed by prephenate dehydrogenase: LGMK_02590.
- 3-(4-Hydroxyphenyl)pyruvate <=> L-Tyrosine. L-Tyrosine + 2-Oxoglutarate <=> 3-(4-Hydroxyphenyl)pyruvate + L-Glutamate (R00734, EC 2.6.1.9). Catalysed by histidinol-phosphate aminotransferase: LGMK_03930.
- Indoleglycerol phosphate <=> Indole. Indoleglycerol phosphate <=> Indole + D-Glyceraldehyde 3-phosphate (R02340, EC 4.2.1.20). Catalysed by tryptophan synthase alpha chain: LGMK_01605; tryptophan synthase beta chain: LGMK_01585.
- Indole => L-Tryptophan. L-Serine + Indole <=> L-Tryptophan + H2O (R00674, EC 4.2.1.20). Catalysed by tryptophan synthase alpha chain: LGMK_01605; tryptophan synthase beta chain: LGMK_01585.

Name of this pathway: Phenylalanine, tyrosine and tryptophan biosynthesis - Leuconostoc sp. C2
KEGG pathway lec00400
Class: Metabolism > Amino acid metabolism

[Modules complete in this genome]
- Tryptophan biosynthesis, chorismate => tryptophan (M00023)
